Carbohydrate metabolism > nucleotide sugar biosynthesis > UDP-L-arabinose biosynthesis
Zea mays, MapMan bin assignment (MapMan store resource 537)

Identifier: 3.13.7
Parent bin: Carbohydrate metabolism > nucleotide sugar biosynthesis
Child terms with annotated genes: Carbohydrate metabolism > nucleotide sugar biosynthesis > UDP-L-arabinose biosynthesis > UDP-D-xylose 4-epimerase (4); Carbohydrate metabolism > nucleotide sugar biosynthesis > UDP-L-arabinose biosynthesis > salvage biosynthesis (2); Carbohydrate metabolism > nucleotide sugar biosynthesis > UDP-L-arabinose biosynthesis > UDP-L-arabinose mutase (9)

Carbohydrate metabolism > nucleotide sugar biosynthesis > UDP-L-arabinose biosynthesis > UDP-D-xylose 4-epimerase (4):
- LOC100280696 (uncharacterized LOC100280696)
- LOC100304323 (NAD(P)-binding Rossmann-fold superfamily protein)
- LOC100383103 (uncharacterized LOC100383103)
- LOC100383292 (uncharacterized LOC100383292)

Carbohydrate metabolism > nucleotide sugar biosynthesis > UDP-L-arabinose biosynthesis > salvage biosynthesis (2):
LOC103654924 LOC103626414

Carbohydrate metabolism > nucleotide sugar biosynthesis > UDP-L-arabinose biosynthesis > UDP-L-arabinose mutase (9):
LOC542592, LOC100285211, LOC103647830, LOC100282614, LOC100274298, Zm00001d030046, LOC103651964, LOC103637572, LOC109939900
